AMP biosynthesis via de novo pathway in Crypturellus undulatus

Class: Purine metabolism. Proteins placed by automatic annotation (unreviewed entries).

Sub-pathway: AMP from IMP
Step 1 of 2: adenylosuccinate synthase (EC 6.3.4.4). Genes: Adssl1a (CRYUND_R11846, A0A7K4L4G3), Adss (CRYUND_R05122, A0A7K4M1U2)
  IMP + L-aspartate + GTP = N(6)-(1,2-dicarboxyethyl)-AMP + GDP + phosphate + 2 H(+) [RHEA:15753]
Step 2 of 2: adenylosuccinate lyase (EC 4.3.2.2). Genes: Adsl (CRYUND_R10158, A0A7K4M4Y9)
  N(6)-(1,2-dicarboxyethyl)-AMP = fumarate + AMP [RHEA:16853]
  (2S)-2-[5-amino-1-(5-phospho-beta-D-ribosyl)imidazole-4-carboxamido]succinate = 5-amino-1-(5-phospho-beta-D-ribosyl)imidazole-4-carboxamide + fumarate [RHEA:23920]
